MapMan bin: Chromatin organisation > chromatin structure > DNA wrapping
Species: Oryza alta
Database: MapMan bin assignment (PLAZA 5.0)
Identifier: 12.1.1
Parent bin: Chromatin organisation > chromatin structure
Child terms with annotated genes: Chromatin organisation > chromatin structure > DNA wrapping > histone (H2A) (26); Chromatin organisation > chromatin structure > DNA wrapping > histone (H2B) (20); Chromatin organisation > chromatin structure > DNA wrapping > histone (H3) (21); Chromatin organisation > chromatin structure > DNA wrapping > histone (H4) (15)

Chromatin organisation > chromatin structure > DNA wrapping > histone (H2A) (26):
GWHGAZTO000625 GWHGAZTO001808 GWHGAZTO007186 GWHGAZTO008573 GWHGAZTO014675 GWHGAZTO015301 GWHGAZTO022253 GWHGAZTO023372 GWHGAZTO026413 GWHGAZTO026625 GWHGAZTO032435 GWHGAZTO035230 GWHGAZTO044417 GWHGAZTO044418 GWHGAZTO048566 GWHGAZTO060901 GWHGAZTO067170 GWHGAZTO069448 GWHGAZTO075152 GWHGAZTO076330 GWHGAZTO076521 GWHGAZTO081489 GWHGAZTO086208 GWHGAZTO091911 GWHGAZTO091912
GWHGAZTO095163

Chromatin organisation > chromatin structure > DNA wrapping > histone (H2B) (20):
GWHGAZTO085206 GWHGAZTO099224 GWHGAZTO041199 GWHGAZTO095741 GWHGAZTO058194 GWHGAZTO036317 GWHGAZTO053301 GWHGAZTO005879 GWHGAZTO001806 GWHGAZTO035218 GWHGAZTO058976 GWHGAZTO053293 GWHGAZTO041195 GWHGAZTO041206 GWHGAZTO053298 GWHGAZTO053305 GWHGAZTO084146 GWHGAZTO041204 GWHGAZTO023370 GWHGAZTO049095

Chromatin organisation > chromatin structure > DNA wrapping > histone (H3) (21):
GWHGAZTO006135, GWHGAZTO024394, GWHGAZTO037039, GWHGAZTO010515, GWHGAZTO029525, GWHGAZTO085658, GWHGAZTO058447, GWHGAZTO037035, GWHGAZTO074504, GWHGAZTO079528, GWHGAZTO029839, GWHGAZTO035052, GWHGAZTO062707, GWHGAZTO037040, GWHGAZTO085911, GWHGAZTO079219, GWHGAZTO018293, GWHGAZTO018919, GWHGAZTO085912, GWHGAZTO036754, GWHGAZTO070529

Chromatin organisation > chromatin structure > DNA wrapping > histone (H4) (15):
GWHGAZTO000189, GWHGAZTO005839, GWHGAZTO009590, GWHGAZTO021821, GWHGAZTO031101, GWHGAZTO035246, GWHGAZTO035274, GWHGAZTO052639, GWHGAZTO061879, GWHGAZTO071787, GWHGAZTO075796, GWHGAZTO080780, GWHGAZTO084202, GWHGAZTO091959, GWHGAZTO099050
